MapMan bin: Nucleotide metabolism > purines > catabolism > NSH1-NSH2 nucleoside hydrolase heterodimer > component NSH2
Species: Spirodela polyrhiza
Database: MapMan bin assignment (MapMan store resource 545)
Identifier: 6.1.5.3.2
Parent bin: Nucleotide metabolism > purines > catabolism > NSH1-NSH2 nucleoside hydrolase heterodimer

Genes assigned to this bin (1):
- spipo7g0055600
